Amino Acid conjugation

Organism: Sus scrofa
Source: Reactome R-SSC-156587; GO: xenobiotic metabolic process (GO:0006805)

Inferred computationally, by protein orthology, from the curated human pathway; names of forms and residue numbers follow that pathway's proteins.

Parent pathway: Phase II - Conjugation of compounds
Child pathways:
- Conjugation of carboxylic acids

Members (sub-pathways included) (6): ACSM2B, ACSM4, ACSM5, GLYAT, GLYATL2, GLYATL3